N(7)-methylguanine-tRNA biosynthesis in Marinobacterium iners DSM 11526

Class: tRNA modification. Proteins placed by automatic annotation (unreviewed entries).

Member: tRNA (guanine(46)-N(7))-methyltransferase (EC 2.1.1.33). Genes: trmB (SAMN02745729_106131, A0A1H4DJI6)
  guanosine(46) in tRNA + S-adenosyl-L-methionine = N(7)-methylguanosine(46) in tRNA + S-adenosyl-L-homocysteine [RHEA:42708]
